Organism: Sodiomyces alkalinus F11. Proteins placed by automatic annotation (unreviewed entries).

Sub-pathway: alpha-D-mannose 1-phosphate from D-fructose 6-phosphate
Step 1 of 2: mannose-6-phosphate isomerase (EC 5.3.1.8). Genes: SODALDRAFT_340759 (A0A3N2PSL7), SODALDRAFT_295999 (A0A3N2PTC2)
  D-mannose 6-phosphate = D-fructose 6-phosphate [RHEA:12356]
Step 2 of 2: phosphomannomutase (EC 5.4.2.8). Genes: SODALDRAFT_335034 (A0A3N2PQP2)
  alpha-D-mannose 1-phosphate = D-mannose 6-phosphate [RHEA:11140]

Sub-pathway: GDP-alpha-D-mannose from alpha-D-mannose 1-phosphate (GTP route)
Step 1 of 1: mannose-1-phosphate guanylyltransferase (EC 2.7.7.13). Genes: SODALDRAFT_341446 (A0A3N2PQ76)
  alpha-D-mannose 1-phosphate + GTP + H(+) = GDP-alpha-D-mannose + diphosphate [RHEA:15229]

Pathway: GDP-alpha-D-mannose biosynthesis (nucleotide-sugar biosynthesis) in Sodiomyces alkalinus F11.
